Organism: Stappia albiluteola. Proteins placed by automatic annotation (unreviewed entries).

Sub-pathway: L-threonine from L-aspartate
Step 1 of 5: aspartate kinase (EC 2.7.2.4). Genes: H2509_16340 (A0A839AFR9)
  L-aspartate + ATP = 4-phospho-L-aspartate + ADP [RHEA:23776]
Step 2 of 5: aspartate-semialdehyde dehydrogenase (EC 1.2.1.11). Genes: asd (H2509_15145, A0A839AH49)
  L-aspartate 4-semialdehyde + phosphate + NADP(+) = 4-phospho-L-aspartate + NADPH + H(+) [RHEA:24284]
Step 4 of 5: homoserine kinase (EC 2.7.1.39). Genes: thrB (H2509_14815, A0A839AIQ7)
  L-homoserine + ATP = O-phospho-L-homoserine + ADP + H(+) [RHEA:13985]
Step 5 of 5: threonine synthase (EC 4.2.3.1). Genes: H2509_14775 (A0A839AFH4)
  O-phospho-L-homoserine + H2O = L-threonine + phosphate [RHEA:10840]

Not placed at a step:
Other members. Genes: H2509_19515 (A0A839AK06)

Pathway: L-threonine biosynthesis (amino-acid biosynthesis) in Stappia albiluteola.
